Organism: Rossellomorea marisflavi. Proteins placed by automatic annotation (unreviewed entries).

Sub-pathway: 5-phospho-alpha-D-ribose 1-diphosphate from D-ribose 5-phosphate (route I)
Step 1 of 1: ribose-phosphate diphosphokinase (EC 2.7.6.1). Genes: prs (AF331_21570, A0A0M0FZP1)
  D-ribose 5-phosphate + ATP = 5-phospho-alpha-D-ribose 1-diphosphate + AMP + H(+) [RHEA:15609]

Not placed at a step:
Member: phosphopentomutase (EC 5.4.2.7). Genes: deoB (AF331_02910, A0A0M0GPS7)
  2-deoxy-alpha-D-ribose 1-phosphate = 2-deoxy-D-ribose 5-phosphate [RHEA:27658]
  alpha-D-ribose 1-phosphate = D-ribose 5-phosphate [RHEA:18793]

Pathway: 5-phospho-alpha-D-ribose 1-diphosphate biosynthesis (metabolic intermediate biosynthesis) in Rossellomorea marisflavi.
